A KEGG organism pathway
Organism: Acidocella sp. MX-AZ03 (Prokaryotes > Bacteria > Alphaproteobacteria > Acidocella)
Projected from a reference pathway through KEGG orthologs, so not all of it need apply to this organism.

Reaction sequence 1
Step 1: Acetyl-CoA <=> Acetyl phosphate. Acetyl-CoA + Orthophosphate <=> CoA + Acetyl phosphate (R00230, EC 2.3.1.8). Catalysed by phosphate acetyltransferase: GT370_15590.
Step 2: Acetyl phosphate <=> Acetate. ATP + Acetate <=> ADP + Acetyl phosphate (R00315, EC 2.7.2.1). Catalysed by acetate kinase: GT370_15585.

Further reactions
* Taurine => Sulfoacetaldehyde. Taurine + H2O + 2 Ferricytochrome c <=> Sulfoacetaldehyde + Ammonia + 2 Ferrocytochrome c + 2 H+ (R01685, EC 1.4.2.-). Catalysed by taurine dehydrogenase small subunit: GT370_18990; taurine dehydrogenase large subunit: GT370_18995.

The pathway described above: Taurine and hypotaurine metabolism - Acidocella sp. MX-AZ03
KEGG pathway acim00430
Class: Metabolism > Metabolism of other amino acids

Modules complete in this genome
* Phosphate acetyltransferase-acetate kinase pathway, acetyl-CoA => acetate (M00579)
